Organism: Homo sapiens

Predicted complexes listed under this subunit:
- QTRT1, [this subunit] [hu.MAP2]
- FDXACB1, [this subunit] [hu.MAP]
- PUS7, [this subunit] [hu.MAP2, hu.MAP3]

Subunit: THUMPD1